Arginine biosynthesis - Neisseria zalophi
KEGG pathway nzl00220
Organism: Neisseria zalophi (Prokaryotes > Bacteria > Betaproteobacteria > Neisseria)
The steps and any description are KEGG's general ones. This genome's genes are matched to them by orthology.
Only part of this genome's gene assignments is listed here.
Class: Metabolism > Amino acid metabolism

Ornithine biosynthesis, glutamate => ornithine (module M00028, complete in this genome):
1. L-Glutamate => N-Acetyl-L-glutamate. Acetyl-CoA + L-Glutamate <=> CoA + N-Acetyl-L-glutamate (R00259, EC 2.3.1.1). Catalysed by glutamate N-acetyltransferase / amino-acid N-acetyltransferase: argJ (D0T92_10700); amino-acid N-acetyltransferase: argA (D0T92_03260).
2. N-Acetyl-L-glutamate => N-Acetyl-L-glutamate 5-phosphate. ATP + N-Acetyl-L-glutamate <=> ADP + N-Acetyl-L-glutamate 5-phosphate (R02649, EC 2.7.2.8). Catalysed by acetylglutamate kinase: argB (D0T92_08810).
3. N-Acetyl-L-glutamate 5-phosphate => N-Acetyl-L-glutamate 5-semialdehyde. N-Acetyl-L-glutamate 5-semialdehyde + Orthophosphate + NADP+ <=> N-Acetyl-L-glutamate 5-phosphate + NADPH + H+ (R03443, EC 1.2.1.38). Catalysed by N-acetyl-gamma-glutamyl-phosphate reductase: D0T92_11195.
4. N-Acetyl-L-glutamate 5-semialdehyde => N-Acetylornithine. N-Acetylornithine + 2-Oxoglutarate <=> N-Acetyl-L-glutamate 5-semialdehyde + L-Glutamate (R02283, EC 2.6.1.11). Catalysed by acetylornithine/N-succinyldiaminopimelate aminotransferase: astC (D0T92_07645).
5. N-Acetylornithine <=> L-Ornithine. N-Acetylornithine + L-Glutamate <=> L-Ornithine + N-Acetyl-L-glutamate (R02282, EC 2.3.1.35). Catalysed by glutamate N-acetyltransferase / amino-acid N-acetyltransferase: argJ.

Arginine biosynthesis, ornithine => arginine (module M00844, complete in this genome):
1. Carbamoyl phosphate + L-Ornithine => L-Citrulline. Carbamoyl phosphate + L-Ornithine <=> Orthophosphate + L-Citrulline (R01398, EC 2.1.3.3). Catalysed by ornithine carbamoyltransferase: argF (D0T92_03685).
2. L-Citrulline + L-Aspartate => N-(L-Arginino)succinate. ATP + L-Citrulline + L-Aspartate <=> AMP + Diphosphate + N-(L-Arginino)succinate (R01954, EC 6.3.4.5). Catalysed by argininosuccinate synthase: D0T92_09560.
3. N-(L-Arginino)succinate => L-Arginine + Fumarate. N-(L-Arginino)succinate <=> Fumarate + L-Arginine (R01086, EC 4.3.2.1). Catalysed by argininosuccinate lyase: argH (D0T92_06530).

Ornithine-ammonia cycle (module M00978, partly present):
1. Ammonia => L-Glutamine. ATP + L-Glutamate + Ammonia <=> ADP + Orthophosphate + L-Glutamine (R00253, EC 6.3.1.2). Catalysed by glutamine synthetase: glnA (D0T92_03950).
2. L-Glutamine => Carbamoyl phosphate. 2 ATP + L-Glutamine + HCO3- + H2O <=> 2 ADP + Orthophosphate + L-Glutamate + Carbamoyl phosphate (R00575, EC 6.3.5.5). Catalysed by carbamoyl-phosphate synthase large subunit: D0T92_00425, D0T92_00590; carbamoyl-phosphate synthase small subunit: D0T92_01875.
3. Carbamoyl phosphate => L-Citrulline. Reaction R01398 (argF), as in step 1 of module M00844.
4. L-Citrulline => N-(L-Arginino)succinate. Reaction R01954 (D0T92_09560), as in step 2 of module M00844.
5. N-(L-Arginino)succinate => L-Arginine. Reaction R01086 (argH), as in step 3 of module M00844.
6. L-Arginine => CO2 + Ammonia. Reaction R13308.

Further reactions:
- L-Glutamate <=> Ammonia. L-Glutamate + NADP+ + H2O <=> 2-Oxoglutarate + Ammonia + NADPH + H+ (R00248, EC 1.4.1.4). Catalysed by glutamate dehydrogenase (NADP+): D0T92_00010.
- L-Glutamine => Ammonia. L-Glutamine + H2O <=> L-Glutamate + Ammonia (R00256, EC 6.3.5.5). Catalysed by carbamoyl-phosphate synthase large subunit: D0T92_00425, D0T92_00590; carbamoyl-phosphate synthase small subunit: D0T92_01875.
- 2-Oxoglutarate => L-Glutamate. L-Aspartate + 2-Oxoglutarate <=> Oxaloacetate + L-Glutamate (R00355, EC 2.6.1.1). Catalysed by aspartate aminotransferase: D0T92_08030.

Modules complete in this genome:
- Ornithine biosynthesis, glutamate => ornithine (M00028)
- Arginine biosynthesis, ornithine => arginine (M00844)
